Tricarboxylic acid cycle in Crystallibacter crystallopoietes

Class: Carbohydrate metabolism. Proteins placed by automatic annotation (unreviewed entries).

Sub-pathway: succinyl-CoA from 2-oxoglutarate (dehydrogenase route)
Step 1 of 1: dihydrolipoyllysine-residue succinyltransferase (EC 2.3.1.61); oxoglutarate dehydrogenase (succinyl-transferring) (EC 1.2.4.2). Genes: SAMN04489742_3500 (A0A1H1FK19)
  N(6)-[(R)-dihydrolipoyl]-L-lysyl-[protein] + succinyl-CoA = N(6)-[(R)-S(8)-succinyldihydrolipoyl]-L-lysyl-[protein] + CoA [RHEA:15213]
  N(6)-[(R)-lipoyl]-L-lysyl-[protein] + 2-oxoglutarate + H(+) = N(6)-[(R)-S(8)-succinyldihydrolipoyl]-L-lysyl-[protein] + CO2 [RHEA:12188]

Sub-pathway: succinate from succinyl-CoA (ligase route)
Step 1 of 1: succinate--CoA ligase (ADP-forming) (EC 6.2.1.5); succinate--CoA ligase (GDP-forming) (EC 6.2.1.4). Genes: sucD (SAMN04489742_1293, A0A1H1B8F5), sucC (SAMN04489742_1294, A0A1H1B8T8)
  succinate + ATP + CoA = succinyl-CoA + ADP + phosphate [RHEA:17661]
  GTP + succinate + CoA = succinyl-CoA + GDP + phosphate [RHEA:22120]

Sub-pathway: fumarate from succinate (eukaryal route)
Step 1 of 1: succinate dehydrogenase (EC 1.3.5.1). Genes: SAMN04489742_0725 (A0A1H1A372)
  a quinone + succinate = fumarate + a quinol [RHEA:40523]

Sub-pathway: (S)-malate from fumarate
Step 1 of 1: fumarate hydratase (EC 4.2.1.2). Genes: fumC (SAMN04489742_0672, A0A1H1A052)
  (S)-malate = fumarate + H2O [RHEA:12460]

Sub-pathway: oxaloacetate from (S)-malate (quinone route)
Step 1 of 1: malate dehydrogenase (quinone) (EC 1.1.5.4). Genes: mqo (SAMN04489742_3607, A0A1H1FRN8)
  (S)-malate + a quinone = a quinol + oxaloacetate [RHEA:46012]

Sub-pathway: isocitrate from oxaloacetate
Step 1 of 2: citrate synthase (unknown stereospecificity) (EC 2.3.3.16); citrate (Si)-synthase (EC 2.3.3.1). Genes: SAMN04489742_3352 (A0A1H1FB67), SAMN04489742_4462 (A0A1H1GZU6)
  oxaloacetate + acetyl-CoA + H2O = citrate + CoA + H(+) [RHEA:16845]
Step 2 of 2: aconitate hydratase (EC 4.2.1.3). Genes: SAMN04489742_1196 (A0A1H1B1T3), SAMN04489742_4347 (A0A1H1GUY8)
  citrate = D-threo-isocitrate [RHEA:10336]
